Ubiquinone biosynthesis in Sinocyclocheilus grahami

Class: Cofactor biosynthesis. Proteins placed by automatic annotation (unreviewed entries).

Member: 3-demethylubiquinol 3-O-methyltransferase (EC 2.1.1.64); polyprenyldihydroxybenzoate methyltransferase (EC 2.1.1.114). Genes: coq3 (A0A672LAT7)
  a 3-demethylubiquinol + S-adenosyl-L-methionine = a ubiquinol + S-adenosyl-L-homocysteine + H(+) [RHEA:44380]
  a 3-demethylubiquinone + S-adenosyl-L-methionine = a ubiquinone + S-adenosyl-L-homocysteine [RHEA:81215]
  a 3,4-dihydroxy-5-(all-trans-polyprenyl)benzoate + S-adenosyl-L-methionine = a 4-hydroxy-3-methoxy-5-(all-trans-polyprenyl)benzoate + S-adenosyl-L-homocysteine + H(+) [RHEA:44452]
Member: 4-hydroxybenzoate polyprenyltransferase (EC 2.5.1.39). Genes: LOC107587489 (A0A672M4N3), LOC107567138 (A0A672Q613)
  an all-trans-polyprenyl diphosphate + 4-hydroxybenzoate = a 4-hydroxy-3-(all-trans-polyprenyl)benzoate + diphosphate [RHEA:44504]
  all-trans-decaprenyl diphosphate + 4-hydroxybenzoate = 4-hydroxy-3-(all-trans-decaprenyl)benzoate + diphosphate [RHEA:44564]
  all-trans-nonaprenyl diphosphate + 4-hydroxybenzoate = 4-hydroxy-3-(all-trans-nonaprenyl)benzoate + diphosphate [RHEA:17709]
Member: 4-hydroxybenzoate polyprenyltransferase (EC 2.5.1.39). Genes: LOC107572294 (A0A672KCZ6), LOC107575167 (A0A672KG89)
  all-trans-decaprenyl diphosphate + 4-hydroxybenzoate = 4-hydroxy-3-(all-trans-decaprenyl)benzoate + diphosphate [RHEA:44564]
  menadiol + (2E,6E,10E)-geranylgeranyl diphosphate = menaquinol-4 + diphosphate [RHEA:74083]
Member: 3-demethoxyubiquinol 3-hydroxylase (EC 1.14.99.60). Genes: COQ7 (A0A672NTL9), coq7 (A0A672T5B8)
  a 5-methoxy-2-methyl-3-(all-trans-polyprenyl)benzene-1,4-diol + AH2 + O2 = a 3-demethylubiquinol + A + H2O [RHEA:50908]
Member: 4-hydroxy-3-methoxy-5-polyprenylbenzoate decarboxylase (EC 4.1.1.130). Genes: COQ4 (A0A672LUQ7), coq4 (A0A672T700)
  a 4-hydroxy-3-methoxy-5-(all-trans-polyprenyl)benzoate + H(+) = a 2-methoxy-6-(all-trans-polyprenyl)phenol + CO2 [RHEA:81179]
Member: 2-methoxy-6-polyprenylphenol 4-hydroxylase (EC 1.14.15.46); 4-hydroxy-3-polyprenylbenzoate 5-hydroxylase (EC 1.14.15.45). Genes: LOC107559892 (A0A672N6W9), LOC107586847 (A0A672NGY9)
  a 2-methoxy-6-(all-trans-polyprenyl)phenol + 2 reduced [2Fe-2S]-[ferredoxin] + O2 + 2 H(+) = a 2-methoxy-6-(all-trans-polyprenyl)benzene-1,4-diol + 2 oxidized [2Fe-2S]-[ferredoxin] + H2O [RHEA:81183]
  a 4-hydroxy-3-(all-trans-polyprenyl)benzoate + 2 reduced [2Fe-2S]-[ferredoxin] + O2 + 2 H(+) = a 3,4-dihydroxy-5-(all-trans-polyprenyl)benzoate + 2 oxidized [2Fe-2S]-[ferredoxin] + H2O [RHEA:81195]
Member: 4-hydroxy-3-polyprenylbenzoate 5-hydroxylase (EC 1.14.15.45); 2-methoxy-6-polyprenylphenol 4-hydroxylase (EC 1.14.15.46). Genes: LOC107559892 (A0A672N3D1), LOC107586847 (A0A672NAD1)
  a 4-hydroxy-3-(all-trans-polyprenyl)benzoate + 2 reduced [2Fe-2S]-[ferredoxin] + O2 + 2 H(+) = a 3,4-dihydroxy-5-(all-trans-polyprenyl)benzoate + 2 oxidized [2Fe-2S]-[ferredoxin] + H2O [RHEA:81195]
  a 2-methoxy-6-(all-trans-polyprenyl)phenol + 2 reduced [2Fe-2S]-[ferredoxin] + O2 + 2 H(+) = a 2-methoxy-6-(all-trans-polyprenyl)benzene-1,4-diol + 2 oxidized [2Fe-2S]-[ferredoxin] + H2O [RHEA:81183]
Other members. Genes: LOC107577789 (A0A672KDM1), coq9 (A0A672PG40), coq8aa (A0A672SD13)
